Organism: Mus musculus (translated from human by orthology)
Modification: phosphorylation
Evidence: text mining, prediction, high-throughput screens or automatic expansion of pathway diagrams; not curated as such by hand; the effect may be indirect

Proteins and sites reported downstream:
Abl1: Tyr226 [REACH; PMID 28924170]
Blk: Tyr383 [NCI-PID; PMID 11983165]
Fgr: Tyr400 [NCI-PID; PMID 11983165]
Fyn: Tyr420 [NCI-PID; PMID 11983165]
Hck: Tyr409 [NCI-PID; PMID 11983165]
Lck: Tyr394 [NCI-PID; PMID 11983165]
Lyn: Tyr397 [NCI-PID; PMID 11983165]
Src: Tyr418 [NCI-PID; PMID 11983165]; Tyr424 [NCI-PID; PMID 11983165]
Yes1: Tyr424 [NCI-PID; PMID 11983165]

Upstream protein: Ptpn13